Glis2
Organism: Mus musculus (translated from human by orthology)
Modification: phosphorylation
Evidence: text mining, prediction, high-throughput screens or automatic expansion of pathway diagrams; not curated as such by hand; the effect may be indirect
Protein name: Zinc finger protein GLIS2

Proteins and sites reported downstream:
Rela: Ser276 [REACH; PMID 27221592]